Protein homeostasis > autophagy > initiation complex > accessory component ATG13
Oryza sativa ssp. japonica, MapMan bin assignment (PLAZA 5.0)

Identifier: 19.3.1.2
Parent bin: Protein homeostasis > autophagy > initiation complex

Genes assigned to this bin (3):
- LOC4336527 (autophagy-related protein 13a)
- LOC9271984 (autophagy-related protein 13a)
- LOC9272454 (autophagy-related protein 13b)
